MapMan bin: Secondary metabolism > terpenoids > carotenoid biosynthesis > xanthophylls > carotenoid hydroxylase activities > carotenoid beta-ring hydroxylase (LUT5)
Species: Spirodela polyrhiza
Database: MapMan bin assignment (MapMan store resource 545)
Identifier: 9.1.6.2.1.2
Parent bin: Secondary metabolism > terpenoids > carotenoid biosynthesis > xanthophylls > carotenoid hydroxylase activities

Genes assigned to this bin (1):
- spipo11g0058600
